Organism: Mionectes macconnelli. Proteins placed by automatic annotation (unreviewed entries).

Sub-pathway: myo-inositol from D-glucose 6-phosphate
Step 1 of 2: inositol-3-phosphate synthase (EC 5.5.1.4). Genes: Isyna1a (MIOMAC_R14895, A0A7K5KGW6)
  D-glucose 6-phosphate = 1D-myo-inositol 3-phosphate [RHEA:10716]
Step 2 of 2: inositol-phosphate phosphatase (EC 3.1.3.25). Genes: Impa2 (MIOMAC_R01999, A0A7K5JW42)
  a myo-inositol phosphate + H2O = myo-inositol + phosphate [RHEA:24056]

Not placed at a step:
Other members. Genes: Impa1 (MIOMAC_R03948, A0A7K5KCD6)

Pathway: myo-inositol biosynthesis (polyol metabolism) in Mionectes macconnelli.
